A KEGG organism pathway
Organism: Cyprinodon variegatus (sheepshead minnow) (Eukaryotes > Animals > Fishes > other Teleostei)
Genes are placed on KEGG's reference pathway by orthology. The organism may not use every step.

[Reactions]
2-Oxo-3-hydroxy-4-phosphobutanoate <=> O-Phospho-4-hydroxy-L-threonine. O-Phospho-4-hydroxy-L-threonine + 2-Oxoglutarate <=> 2-Oxo-3-hydroxy-4-phosphobutanoate + L-Glutamate (R05085, EC 2.6.1.52). Catalysed by phosphoserine aminotransferase: psat1 (107085296).
Pyridoxine phosphate => Pyridoxal phosphate. Pyridoxine phosphate + Oxygen <=> Hydrogen peroxide + Pyridoxal phosphate (R00278, EC 1.4.3.5). Catalysed by pyridoxamine 5'-phosphate oxidase: pnpo (107093807).
Pyridoxal => Pyridoxal phosphate. ATP + Pyridoxal <=> ADP + Pyridoxal phosphate (R00174, EC 2.7.1.35). Catalysed by pyridoxine kinase: 107084598, 107095982.
Pyridoxal phosphate => Pyridoxal. Pyridoxal phosphate + H2O <=> Pyridoxal + Orthophosphate (R00173, EC 3.1.3.74). Catalysed by pyridoxal phosphatase: pdxp (107092655); pyridoxal phosphate phosphatase PHOSPHO2: phospho2 (107096031).
Pyridoxal => 4-Pyridoxate. Pyridoxal + Oxygen + H2O <=> 4-Pyridoxate + Hydrogen peroxide (R01709, EC 1.2.3.1). Catalysed by aldehyde oxidase: aox6 (107082806).
Pyridoxine <=> Pyridoxal. Pyridoxine + Oxygen <=> Pyridoxal + Hydrogen peroxide (R01711, EC 1.4.3.5). Catalysed by pyridoxamine 5'-phosphate oxidase: pnpo.
Pyridoxine => Pyridoxine phosphate. ATP + Pyridoxine <=> ADP + Pyridoxine phosphate (R01909, EC 2.7.1.35). Catalysed by pyridoxine kinase: 107084598, 107095982.
Pyridoxine phosphate => Pyridoxine. Pyridoxine + Orthophosphate <=> Pyridoxine phosphate + H2O (R01911, EC 3.1.3.74). Catalysed by pyridoxal phosphatase: pdxp; pyridoxal phosphate phosphatase PHOSPHO2: phospho2.
Pyridoxamine phosphate => Pyridoxal phosphate. Pyridoxamine phosphate + H2O + Oxygen <=> Pyridoxal phosphate + Ammonia + Hydrogen peroxide (R00277, EC 1.4.3.5). Catalysed by pyridoxamine 5'-phosphate oxidase: pnpo.
Pyridoxamine <=> Pyridoxal. Pyridoxamine + H2O + Oxygen <=> Pyridoxal + Ammonia + Hydrogen peroxide (R01710, EC 1.4.3.5). Catalysed by pyridoxamine 5'-phosphate oxidase: pnpo.
Pyridoxamine => Pyridoxamine phosphate. ATP + Pyridoxamine <=> ADP + Pyridoxamine phosphate (R02493, EC 2.7.1.35). Catalysed by pyridoxine kinase: 107084598, 107095982.
Pyridoxamine phosphate => Pyridoxamine. Pyridoxamine + Orthophosphate <=> Pyridoxamine phosphate + H2O (R02494, EC 3.1.3.74). Catalysed by pyridoxal phosphatase: pdxp; pyridoxal phosphate phosphatase PHOSPHO2: phospho2.

This pathway is Vitamin B6 metabolism - Cyprinodon variegatus (sheepshead minnow).
KEGG pathway cvg00750
Class: Metabolism > Metabolism of cofactors and vitamins
